L-threonine biosynthesis in Maribacter luteus

Class: Amino-acid biosynthesis. Proteins placed by automatic annotation (unreviewed entries).

Sub-pathway: L-threonine from L-aspartate
Step 1 of 5: aspartate kinase (EC 2.7.2.4). Genes: GJ691_05740 (A0A6I2MMG6)
  L-aspartate + ATP = 4-phospho-L-aspartate + ADP [RHEA:23776]
Step 1 of 5: aspartate kinase (EC 2.7.2.4); homoserine dehydrogenase (EC 1.1.1.3). Genes: thrA (GJ691_14895, A0A6I2MNT9), thrA (GJ691_16845, A0A6I2MSB0)
  L-aspartate + ATP = 4-phospho-L-aspartate + ADP [RHEA:23776]
  L-homoserine + NAD(+) = L-aspartate 4-semialdehyde + NADH + H(+) [RHEA:15757]
  L-homoserine + NADP(+) = L-aspartate 4-semialdehyde + NADPH + H(+) [RHEA:15761]
Step 2 of 5: aspartate-semialdehyde dehydrogenase (EC 1.2.1.11). Genes: asd (GJ691_02835, A0A6I2MPC5)
  L-aspartate 4-semialdehyde + phosphate + NADP(+) = 4-phospho-L-aspartate + NADPH + H(+) [RHEA:24284]
Step 4 of 5: homoserine kinase (EC 2.7.1.39). Genes: thrB (GJ691_14900, A0A6I2MRG7)
  L-homoserine + ATP = O-phospho-L-homoserine + ADP + H(+) [RHEA:13985]
Step 5 of 5: threonine synthase (EC 4.2.3.1). Genes: thrC (GJ691_14905, A0A6I2MNL0)
  O-phospho-L-homoserine + H2O = L-threonine + phosphate [RHEA:10840]
